Organism: Anopheles culicifacies. Proteins placed by automatic annotation (unreviewed entries).

Sub-pathway: N-acetyl-alpha-D-glucosamine 1-phosphate from alpha-D-glucosamine 6-phosphate (route I)
Step 1 of 2: glucosamine-phosphate N-acetyltransferase (EC 2.3.1.4). Genes: ACUA008840 (A0A182M3W9)
  D-glucosamine 6-phosphate + acetyl-CoA = N-acetyl-D-glucosamine 6-phosphate + CoA + H(+) [RHEA:10292]
Step 2 of 2: phosphoacetylglucosamine mutase (EC 5.4.2.3). Genes: ACUA022216 (A0A182MN30)
  N-acetyl-alpha-D-glucosamine 1-phosphate = N-acetyl-D-glucosamine 6-phosphate [RHEA:23804]

Sub-pathway: alpha-D-glucosamine 6-phosphate from D-fructose 6-phosphate
Step 1 of 1: glutamine--fructose-6-phosphate transaminase (isomerizing) (EC 2.6.1.16). Genes: ACUA011272 (A0A182M7A6)
  D-fructose 6-phosphate + L-glutamine = D-glucosamine 6-phosphate + L-glutamate [RHEA:13237]

Pathway: UDP-N-acetyl-alpha-D-glucosamine biosynthesis (nucleotide-sugar biosynthesis) in Anopheles culicifacies.
